L-valine biosynthesis in Aspergillus thermomutatus

Class: Amino-acid biosynthesis. Proteins placed by automatic annotation (unreviewed entries).

Sub-pathway: L-valine from pyruvate
Step 1 of 4: acetolactate synthase (EC 2.2.1.6). Genes: CDV56_102487 (A0A397GZZ7), ILV2_2 (CDV56_106763, A0A397H775), ILV2_3 (CDV56_108180, A0A397I287)
  2 pyruvate + H(+) = (2S)-2-acetolactate + CO2 [RHEA:25249]
Step 2 of 4: ketol-acid reductoisomerase (NADP(+)) (EC 1.1.1.86); ketol-acid reductoisomerase [NAD(P)(+)] (EC 1.1.1.383). Genes: ILV2_1 (CDV56_105242, A0A397GJD5)
  (2R)-2,3-dihydroxy-3-methylbutanoate + NADP(+) = (2S)-2-acetolactate + NADPH + H(+) [RHEA:22068]
  (2R,3R)-2,3-dihydroxy-3-methylpentanoate + NADP(+) = (S)-2-ethyl-2-hydroxy-3-oxobutanoate + NADPH + H(+) [RHEA:13493]
Step 3 of 4: dihydroxy-acid dehydratase (EC 4.2.1.9). Genes: CDV56_109122 (A0A397HTK8)
  (2R)-2,3-dihydroxy-3-methylbutanoate = 3-methyl-2-oxobutanoate + H2O [RHEA:24809]
  (2R,3R)-2,3-dihydroxy-3-methylpentanoate = (S)-3-methyl-2-oxopentanoate + H2O [RHEA:27694]
Step 3 of 4: dihydroxy-acid dehydratase (EC 4.2.1.9). Genes: CDV56_107536 (A0A397H1D7), CDV56_107669 (A0A397H7A9)
  (2R,3R)-2,3-dihydroxy-3-methylpentanoate = (S)-3-methyl-2-oxopentanoate + H2O [RHEA:27694]
  (2R)-2,3-dihydroxy-3-methylbutanoate = 3-methyl-2-oxobutanoate + H2O [RHEA:24809]

Not placed at a step:
Other members. Genes: ILV6 (CDV56_107614, A0A397H6Y5)
